Organism: Utricularia gibba
Source: MapMan bin assignment (PLAZA 5.0)

Component VPS22 (1):
unitig_749.g13967

Component VPS25 (1):
unitig_61.g26418

Component VPS36 (1):
unitig_749.g13551

MapMan bin: Vesicle trafficking > endocytic trafficking > ESCRT-mediated sorting > ESCRT-II complex
Identifier: 22.4.1.2
Parent bin: Vesicle trafficking > endocytic trafficking > ESCRT-mediated sorting
Child terms with annotated genes: Vesicle trafficking > endocytic trafficking > ESCRT-mediated sorting > ESCRT-II complex > component VPS22 (1); Vesicle trafficking > endocytic trafficking > ESCRT-mediated sorting > ESCRT-II complex > component VPS25 (1); Vesicle trafficking > endocytic trafficking > ESCRT-mediated sorting > ESCRT-II complex > component VPS36 (1)
